# Glycolysis / Gluconeogenesis - Theileria orientalis
KEGG pathway tot00010
Organism: Theileria orientalis (Eukaryotes > Protists > Alveolates > Apicomplexans)
Derived from the reference map by orthology, which does not show that the pathway is active here.
Class: Metabolism > Carbohydrate metabolism

Glycolysis is the process of converting glucose into pyruvate and generating small amounts of ATP (energy) and NADH (reducing power). It is a central pathway that produces important precursor metabolites: six-carbon compounds of glucose-6P and fructose-6P and three-carbon compounds of glycerone-P, glyceraldehyde-3P, glycerate-3P, phosphoenolpyruvate, and pyruvate. Acetyl-CoA, another important precursor metabolite, is produced by oxidative decarboxylation of pyruvate. When the enzyme genes of this pathway are examined in completely sequenced genomes, the reaction steps of three-carbon compounds from glycerone-P to pyruvate form a conserved core module, which is found in almost all organisms and which sometimes contains operon structures in bacterial genomes. Gluconeogenesis is a synthesis pathway of glucose from noncarbohydrate precursors. It is essentially a reversal of glycolysis with minor variations of alternative paths.

Glycolysis (Embden-Meyerhof pathway), glucose => pyruvate (module M00001, complete in this genome)
1) alpha-D-Glucose => alpha-D-Glucose 6-phosphate. ATP + alpha-D-Glucose <=> ADP + alpha-D-Glucose 6-phosphate (R01786, EC 2.7.1.1). Catalysed by hexokinase: TOT_010000037, TOT_010000039, TOT_010000041.
2) alpha-D-Glucose 6-phosphate <=> D-Fructose 6-phosphate (R13199, EC 5.3.1.9). Catalysed by glucose-6-phosphate isomerase: TOT_030000507.
3) D-Fructose 6-phosphate => D-Fructose 1,6-bisphosphate. ATP + D-Fructose 6-phosphate <=> ADP + D-Fructose 1,6-bisphosphate (R00756, EC 2.7.1.11). Catalysed by 6-phosphofructokinase: TOT_020000567.
4) D-Fructose 1,6-bisphosphate <=> Glycerone phosphate + D-Glyceraldehyde 3-phosphate (R01068, EC 4.1.2.13). Catalysed by fructose-bisphosphate aldolase, class I: TOT_010000093.
5) Glycerone phosphate <=> D-Glyceraldehyde 3-phosphate. D-Glyceraldehyde 3-phosphate <=> Glycerone phosphate (R01015, EC 5.3.1.1). Catalysed by triosephosphate isomerase (TIM): TOT_040000449.
6) D-Glyceraldehyde 3-phosphate <=> 3-Phospho-D-glyceroyl phosphate. D-Glyceraldehyde 3-phosphate + Orthophosphate + NAD+ <=> 3-Phospho-D-glyceroyl phosphate + NADH + H+ (R01061, EC 1.2.1.12). Catalysed by glyceraldehyde 3-phosphate dehydrogenase (phosphorylating): TOT_040000571.
7) 3-Phospho-D-glyceroyl phosphate <=> 3-Phospho-D-glycerate. ATP + 3-Phospho-D-glycerate <=> ADP + 3-Phospho-D-glyceroyl phosphate (R01512, EC 2.7.2.3). Catalysed by phosphoglycerate kinase: TOT_010000914.
8) 3-Phospho-D-glycerate <=> 2-Phospho-D-glycerate. 2-Phospho-D-glycerate <=> 3-Phospho-D-glycerate (R01518, EC 5.4.2.11). Catalysed by 2,3-bisphosphoglycerate-dependent phosphoglycerate mutase: TOT_040000230.
9) 2-Phospho-D-glycerate <=> Phosphoenolpyruvate. 2-Phospho-D-glycerate <=> Phosphoenolpyruvate + H2O (R00658, EC 4.2.1.11). Catalysed by enolase 1/2/3: TOT_040000220.
10) Phosphoenolpyruvate => Pyruvate. ATP + Pyruvate <=> ADP + Phosphoenolpyruvate (R00200, EC 2.7.1.40). Catalysed by pyruvate kinase: TOT_020000122, TOT_040000325.

Further reactions
* Oxaloacetate => Phosphoenolpyruvate. ATP + Oxaloacetate <=> ADP + Phosphoenolpyruvate + CO2 (R00341, EC 4.1.1.49). Catalysed by phosphoenolpyruvate carboxykinase (ATP): TOT_010000431.
* Enzyme N6-(dihydrolipoyl)lysine <=> Enzyme N6-(lipoyl)lysine. Enzyme N6-(dihydrolipoyl)lysine + NAD+ <=> Enzyme N6-(lipoyl)lysine + NADH + H+ (R07618, EC 1.8.1.4). Catalysed by dihydrolipoyl dehydrogenase: TOT_030000617.
* beta-D-Glucose => beta-D-Glucose 6-phosphate. ATP + beta-D-Glucose <=> ADP + beta-D-Glucose 6-phosphate (R01600, EC 2.7.1.1). Catalysed by hexokinase: TOT_010000037, TOT_010000039, TOT_010000041.
* alpha-D-Glucose 6-phosphate <=> beta-D-Glucose 6-phosphate (R02739, EC 5.3.1.9). Catalysed by glucose-6-phosphate isomerase: TOT_030000507.
* alpha-D-Glucose 6-phosphate <=> beta-D-Fructose 6-phosphate (R02740, EC 5.3.1.9). Catalysed by glucose-6-phosphate isomerase: TOT_030000507.
* Acetate => Acetyl-CoA. ATP + Acetate + CoA <=> AMP + Diphosphate + Acetyl-CoA (R00235, EC 6.2.1.1). Catalysed by acetyl-CoA synthetase: TOT_040000682.

Modules complete in this genome
* Glycolysis, core module involving three-carbon compounds (M00002)
* Glycolysis (Embden-Meyerhof pathway), glucose => pyruvate (M00001)
